Peptidoglycan biosynthesis in Gemella bergeri ATCC 700627

Class: Cell wall biogenesis. Proteins placed by automatic annotation (unreviewed entries).

Member: D-alanine--D-alanine ligase (EC 6.3.2.4). Genes: ddl (HMPREF1983_00610, U2S865)
  2 D-alanine + ATP = D-alanyl-D-alanine + ADP + phosphate + H(+) [RHEA:11224]
Member: UDP-N-acetylmuramate dehydrogenase (EC 1.3.1.98). Genes: murB (HMPREF1983_01514, U2RRE0)
  UDP-N-acetyl-alpha-D-muramate + NADP(+) = UDP-N-acetyl-3-O-(1-carboxyvinyl)-alpha-D-glucosamine + NADPH + H(+) [RHEA:12248]
Member: glutamate racemase (EC 5.1.1.3). Genes: murI (HMPREF1983_00505, U2S9V5)
  L-glutamate = D-glutamate [RHEA:12813]
Member: UDP-N-acetylmuramoyl-L-alanine--D-glutamate ligase (EC 6.3.2.9). Genes: murD (HMPREF1983_00321, U2QV41)
  UDP-N-acetyl-alpha-D-muramoyl-L-alanine + D-glutamate + ATP = UDP-N-acetyl-alpha-D-muramoyl-L-alanyl-D-glutamate + ADP + phosphate + H(+) [RHEA:16429]
Member: UDP-N-acetylglucosamine 1-carboxyvinyltransferase (EC 2.5.1.7). Genes: murA (HMPREF1983_01349, U2QJ39)
  phosphoenolpyruvate + UDP-N-acetyl-alpha-D-glucosamine = UDP-N-acetyl-3-O-(1-carboxyvinyl)-alpha-D-glucosamine + phosphate [RHEA:18681]
Member: UDP-N-acetylmuramate--L-alanine ligase (EC 6.3.2.8). Genes: murC (HMPREF1983_01107, U2Q3T2)
  UDP-N-acetyl-alpha-D-muramate + L-alanine + ATP = UDP-N-acetyl-alpha-D-muramoyl-L-alanine + ADP + phosphate + H(+) [RHEA:23372]
Member: UDP-N-acetylmuramoyl-tripeptide--D-alanyl-D-alanine ligase (EC 6.3.2.10). Genes: murF (HMPREF1983_00609, U2QR41)
  D-alanyl-D-alanine + UDP-N-acetyl-alpha-D-muramoyl-L-alanyl-gamma-D-glutamyl-meso-2,6-diaminopimelate + ATP = UDP-N-acetyl-alpha-D-muramoyl-L-alanyl-gamma-D-glutamyl-meso-2,6-diaminopimeloyl-D-alanyl-D-alanine + ADP + phosphate + H(+) [RHEA:28374]
Member: phospho-N-acetylmuramoyl-pentapeptide-transferase (EC 2.7.8.13). Genes: mraY (HMPREF1983_00320, U2S2Y4)
  UDP-N-acetyl-alpha-D-muramoyl-L-alanyl-gamma-D-glutamyl-meso-2,6-diaminopimeloyl-D-alanyl-D-alanine + di-trans,octa-cis-undecaprenyl phosphate = di-trans,octa-cis-undecaprenyl diphospho-N-acetyl-alpha-D-muramoyl-L-alanyl-D-glutamyl-meso-2,6-diaminopimeloyl-D-alanyl-D-alanine + UMP [RHEA:28386]
Member: undecaprenyldiphospho-muramoylpentapeptide beta-N-acetylglucosaminyltransferase (EC 2.4.1.227). Genes: murG (HMPREF1983_00648, U2Q822)
  di-trans,octa-cis-undecaprenyl diphospho-N-acetyl-alpha-D-muramoyl-L-alanyl-D-glutamyl-meso-2,6-diaminopimeloyl-D-alanyl-D-alanine + UDP-N-acetyl-alpha-D-glucosamine = di-trans,octa-cis-undecaprenyl diphospho-[N-acetyl-alpha-D-glucosaminyl-(1->4)]-N-acetyl-alpha-D-muramoyl-L-alanyl-D-glutamyl-meso-2,6-diaminopimeloyl-D-alanyl-D-alanine + UDP + H(+) [RHEA:31227]
Member: lipid II isoglutaminyl synthase (glutamine-hydrolyzing) (EC 6.3.5.13); glutaminase (EC 3.5.1.2). Genes: gatD (HMPREF1983_00459, U2SA12)
  beta-D-GlcNAc-(1->4)-Mur2Ac(oyl-L-Ala-gamma-D-Glu-L-Lys-D-Ala-D-Ala)-di-trans,octa-cis-undecaprenyl diphosphate + L-glutamine + ATP + H2O = beta-D-GlcNAc-(1->4)-Mur2Ac(oyl-L-Ala-D-isoglutaminyl-L-Lys-D-Ala-D-Ala)-di-trans,octa-cis-undecaprenyl diphosphate + L-glutamate + ADP + phosphate + H(+) [RHEA:57928]
  L-glutamine + H2O = L-glutamate + NH4(+) [RHEA:15889]
Member: lipid II isoglutaminyl synthase (glutamine-hydrolyzing) (EC 6.3.5.13). Genes: murT (HMPREF1983_00458, U2QSX6)
  beta-D-GlcNAc-(1->4)-Mur2Ac(oyl-L-Ala-gamma-D-Glu-L-Lys-D-Ala-D-Ala)-di-trans,octa-cis-undecaprenyl diphosphate + L-glutamine + ATP + H2O = beta-D-GlcNAc-(1->4)-Mur2Ac(oyl-L-Ala-D-isoglutaminyl-L-Lys-D-Ala-D-Ala)-di-trans,octa-cis-undecaprenyl diphosphate + L-glutamate + ADP + phosphate + H(+) [RHEA:57928]
  beta-D-GlcNAc-(1->4)-Mur2Ac(oyl-L-Ala-gamma-D-O-P-Glu-L-Lys-D-Ala-D-Ala)-di-trans,octa-cis-undecaprenyl diphosphate + NH4(+) = beta-D-GlcNAc-(1->4)-Mur2Ac(oyl-L-Ala-D-isoglutaminyl-L-Lys-D-Ala-D-Ala)-di-trans,octa-cis-undecaprenyl diphosphate + phosphate + H(+) [RHEA:57932]
  beta-D-GlcNAc-(1->4)-Mur2Ac(oyl-L-Ala-gamma-D-Glu-L-Lys-D-Ala-D-Ala)-di-trans,octa-cis-undecaprenyl diphosphate + ATP = beta-D-GlcNAc-(1->4)-Mur2Ac(oyl-L-Ala-gamma-D-O-P-Glu-L-Lys-D-Ala-D-Ala)-di-trans,octa-cis-undecaprenyl diphosphate + ADP [RHEA:59488]
Other members. Genes: murE (HMPREF1983_00526, U2S1A1)
